# DNA damage response > homologous recombination repair (HR) > Smc5-Smc6 complex > NSE2-SMC5-SMC6 subcomplex > component SMC6

Organism: Phyllostachys edulis
Source: MapMan bin assignment (PLAZA 5.0)

Genes assigned to this bin (1):
- PH02Gene30431

Identifier: 14.3.6.1.2
Parent bin: DNA damage response > homologous recombination repair (HR) > Smc5-Smc6 complex > NSE2-SMC5-SMC6 subcomplex
